Organism: Thermophagus xiamenensis. Proteins placed by automatic annotation (unreviewed entries).

Sub-pathway: dUMP from dCTP (dUTP route)
Step 2 of 2: dUTP diphosphatase (EC 3.6.1.23). Genes: dut (SAMN05444380_11746, A0A1I2CXZ8)
  dUTP + H2O = dUMP + diphosphate + H(+) [RHEA:10248]

Pathway: dUMP biosynthesis (pyrimidine metabolism) in Thermophagus xiamenensis.
